L-alanine degradation via transaminase pathway in Aphelocoma coerulescens

Class: Amino-acid degradation. Proteins placed by automatic annotation (unreviewed entries).

Sub-pathway: pyruvate from L-alanine
Step 1 of 1: alanine transaminase (EC 2.6.1.2). Genes: Gpt2 (APHCOE_R03482, A0A7K7BQY4)
  L-alanine + 2-oxoglutarate = pyruvate + L-glutamate [RHEA:19453]
